Organism: Solanum lycopersicum
Source: MapMan bin assignment (PLAZA 5.0)

Genes assigned to this bin (1):
- LOC101249215 (diaminopimelate decarboxylase 1, chloroplastic)

MapMan bin: Amino acid metabolism > biosynthesis > aspartate family > aspartate-derived amino acids > lysine > diaminopimelate decarboxylase
Identifier: 4.1.2.2.3.5
Parent bin: Amino acid metabolism > biosynthesis > aspartate family > aspartate-derived amino acids > lysine
